Mismatch repair - Sneathiella marina
KEGG pathway snea03430
Organism: Sneathiella marina (Prokaryotes > Bacteria > Alphaproteobacteria > Sneathiella)
The steps and any description are KEGG's general ones. This genome's genes are matched to them by orthology.
Class: Genetic Information Processing > Replication and repair

## Genes
* mutS (NBZ79_18690): DNA mismatch repair protein MutS [K03555]
* mutL (NBZ79_03980): DNA mismatch repair endonuclease MutL [K03572]
* NBZ79_14530: UvrD-helicase domain-containing protein [K03657; EC 5.6.2.4]
* xseA (NBZ79_04045): exodeoxyribonuclease VII large subunit [K03601; EC 3.1.11.6]
* NBZ79_07050: exodeoxyribonuclease VII small subunit [K03602; EC 3.1.11.6]
* recJ (NBZ79_12675): single-stranded-DNA-specific exonuclease RecJ [K07462; EC 3.1.-.-]
* ssb (NBZ79_11815): single-stranded DNA-binding protein [K03111]
* dnaE (NBZ79_10520): DNA polymerase III subunit alpha [K02337; EC 2.7.7.7]
* dnaN (NBZ79_00020): DNA polymerase III subunit beta [K02338; EC 2.7.7.7]
* NBZ79_01995: DNA polymerase III subunit gamma/tau [K02343; EC 2.7.7.7]
* holA (NBZ79_00365): DNA polymerase III subunit delta [K02340; EC 2.7.7.7]
* NBZ79_10220: DNA polymerase III subunit delta' [K02341; EC 2.7.7.7]
* dnaQ (NBZ79_00170): DNA polymerase III subunit epsilon [K02342; EC 2.7.7.7]
* NBZ79_02325: 3'-5' exonuclease [K02342; EC 2.7.7.7]
* NBZ79_12400: DNA polymerase III subunit chi [K02339; EC 2.7.7.7]
* ligA (NBZ79_14560): NAD-dependent DNA ligase LigA [K01972; EC 6.5.1.2]
